Membrane Lipid Metabolism in Desulfovibrio africanus str Walvis Bay
Subsystem of EMBL GEMs Desulfovibrio africanus str Walvis Bay, a genome-scale metabolic model of Desulfovibrio africanus str Walvis Bay. It holds 31 reactions and 12 genes.
The model file names no subsystems; reactions are grouped by the subsystem or pathway that their identifiers have in BiGG, VMH, KEGG or MetaCyc, so a group may be only a fragment of its pathway.

1. Acyl-CoA dehydrogenase (hexanoyl-CoA) (ACOAD2f), EC 1.3.99.3
   Flavin adenine dinucleotide oxidized + Hexanoyl-CoA (n-C6:0CoA) <-> Flavin adenine dinucleotide reduced + Trans-Hex-2-enoyl-CoA  (cytosol)

2. 3-hydroxyacyl-CoA dehydratase (3-hydroxyhexanoyl-CoA) (ECOAH2), EC 4.2.1.74
   (S)-3-Hydroxyhexanoyl-CoA <-> H2O + Trans-Hex-2-enoyl-CoA  (cytosol)

3. Acyl-CoA dehydrogenase (octadecanoyl-CoA) (ACOAD8f)
   Flavin adenine dinucleotide oxidized + Stearoyl-CoA (n-C18:0CoA) <-> Flavin adenine dinucleotide reduced + Trans-Octadec-2-enoyl-CoA  (cytosol)

4. 3-cis-2-trans-enoyl-CoA isomerase (CTECOAI8), EC 5.3.3.8
   Octadecenoyl-CoA (n-C18:1CoA) <-> Trans-Octadec-2-enoyl-CoA  (cytosol)
   Genes: WP_081473838.1

5. 3-hydroxyacyl-CoA dehydratase (3-hydroxyoctadecanoyl-CoA) (ECOAH8), EC 4.2.1.134
   (S)-3-Hydroxyoctadecanoyl-CoA <-> H2O + Trans-Octadec-2-enoyl-CoA  (cytosol)
   Genes: WP_005983338.1

6. 3-cis-2-trans-enoyl-CoA isomerase (CTECOAI6), EC 5.3.3.8
   Tetradecenoyl-CoA (n-C14:1CoA) <-> Trans-Tetradec-2-enoyl-CoA  (cytosol)
   Genes: WP_081473838.1

7. 3-hydroxyacyl-CoA dehydratase (3-hydroxytetradecanoyl-CoA) (ECOAH6), EC 4.2.1.74
   (S)-3-Hydroxytetradecanoyl-CoA <-> H2O + Trans-Tetradec-2-enoyl-CoA  (cytosol)

8. 3-cis-2-trans-enoyl-CoA isomerase (CTECOAI7), EC 5.3.3.8
   Hexadecenoyl-CoA (n-C16:1CoA) <-> Trans-Hexadec-2-enoyl-CoA  (cytosol)
   Genes: WP_081473838.1

9. 3-hydroxyacyl-CoA dehydrogenase (3-oxohexanoyl-CoA) (HACD2i), EC 1.1.1.35
   (S)-3-Hydroxyhexanoyl-CoA + Nicotinamide adenine dinucleotide -> 3-Oxohexanoyl-CoA + H+ + Nicotinamide adenine dinucleotide - reduced  (cytosol)
   Genes: WP_081473838.1

10. 3-hydroxyacyl-CoA dehydrogenase (3-oxotetradecanoyl-CoA) (HACD6i), EC 1.1.1.35
   (S)-3-Hydroxytetradecanoyl-CoA + Nicotinamide adenine dinucleotide -> 3-Oxotetradecanoyl-CoA + H+ + Nicotinamide adenine dinucleotide - reduced  (cytosol)
   Genes: WP_081473838.1

11. 3-hydroxyacyl-CoA dehydrogenase (3-oxooctadecanoyl-CoA) (HACD8i), EC 1.1.1.35
   (S)-3-Hydroxyoctadecanoyl-CoA + Nicotinamide adenine dinucleotide -> 3-Oxooctadecanoyl-CoA + H+ + Nicotinamide adenine dinucleotide - reduced  (cytosol)
   Genes: WP_081473838.1

12. Acetyl-CoA acyltransferase (hexadecanoyl-CoA), (r) (ACACT8r)
   3-Oxooctadecanoyl-CoA + Coenzyme A <-> Acetyl-CoA + Palmitoyl-CoA (n-C16:0CoA)  (cytosol)

13. Acetyl-CoA carboxylase (ACCOAC), EC 6.4.1.2
   Acetyl-CoA + ATP + Bicarbonate -> ADP + H+ + Malonyl-CoA + Phosphate  (cytosol)

14. Malonyl-CoA-ACP transacylase (MCOATA), EC 2.3.1.86
   Acyl carrier protein + Malonyl-CoA <-> Coenzyme A + Malonyl-[acyl-carrier protein]  (cytosol)
   Genes: WP_014260734.1 or (WP_005987099.1 and WP_014260734.1)

15. Beta-ketoacyl-ACP synthase (KAS14), EC 2.3.1.86
   Acetyl-ACP + H+ + Malonyl-[acyl-carrier protein] -> Acyl carrier protein + Acetoacetyl-ACP + CO2  (cytosol)
   Genes: WP_014258990.1 or WP_014260378.1 or WP_014260380.1 or WP_014261549.1 or WP_014261567.1

16. Acetyl-CoA ACP transacylase (ACOATA), EC 2.3.1.86
   Acyl carrier protein + Acetyl-CoA <-> Acetyl-ACP + Coenzyme A  (cytosol)
   Genes: WP_014258990.1 or WP_014260378.1 or WP_014260380.1 or WP_014261549.1 or WP_014261567.1 or (WP_005987099.1 and WP_014259408.1)

17. Beta-ketoacyl-ACP synthase (2) (KAS15), EC 2.3.1.180
   Acetyl-CoA + H+ + Malonyl-[acyl-carrier protein] -> Acetoacetyl-ACP + CO2 + Coenzyme A  (cytosol)
   Genes: WP_014258990.1 or WP_014259408.1 or WP_014260378.1 or WP_014260380.1 or WP_014261567.1

18. 3-hydroxy-myristoyl-ACP synthesis (KAS16)
   Dodecanoyl-ACP (n-C12:0ACP) + 2 H+ + Malonyl-[acyl-carrier protein] + Nicotinamide adenine dinucleotide phosphate - reduced -> (R)-3-Hydroxytetradecanoyl-[acyl-carrier protein] + Acyl carrier protein + CO2 + Nicotinamide adenine dinucleotide phosphate  (cytosol)
   Genes: (WP_014260378.1 and WP_014261548.1) or (WP_014261548.1 and WP_014261549.1)

19. Malonyl-ACP decarboxylase (MACPD), EC 4.1.1.87
   H+ + Malonyl-[acyl-carrier protein] -> Acetyl-ACP + CO2  (cytosol)
   Genes: WP_014258990.1 or WP_014260378.1 or WP_014260380.1 or WP_014261549.1 or WP_014261567.1

20. CDP-Diacylglycerol pyrophostatase (Ecoli) (CDAPPA_EC)
   H2O + 0.02 CDPdiacylglycerol (E coli) -> CMP + 2 H+ + 0.02 Phosphatidate (E.coli)  (cytosol)

21. CDP-Diacylglycerol synthetase (Ecoli) (DASYN_EC)
   CTP + H+ + 0.02 Phosphatidate (E.coli) <-> Diphosphate + 0.02 CDPdiacylglycerol (E coli)  (cytosol)
   Genes: WP_005983062.1

22. 3-hydroxyacyl-CoA dehydrogenase (acetoacetyl-CoA) (HACD1), EC 1.1.1.35
   Acetoacetyl-CoA + H+ + Nicotinamide adenine dinucleotide - reduced <-> (S)-3-Hydroxybutanoyl-CoA + Nicotinamide adenine dinucleotide  (cytosol)

23. 3-hydroxyacyl-CoA dehydrogenase (acetoacetyl-CoA) (HACD1i), EC 1.1.1.35
   (S)-3-Hydroxybutanoyl-CoA + Nicotinamide adenine dinucleotide -> Acetoacetyl-CoA + H+ + Nicotinamide adenine dinucleotide - reduced  (cytosol)
   Genes: WP_081473838.1

24. 3-hydroxyacyl-CoA dehydrogenase (3-oxooctanoyl-CoA) (HACD3), EC 1.1.1.35
   3-Oxooctanoyl-CoA + H+ + Nicotinamide adenine dinucleotide - reduced <-> (S)-3-Hydroxyoctanoyl-CoA + Nicotinamide adenine dinucleotide  (cytosol)

25. 3-hydroxyacyl-CoA dehydrogenase (3-oxooctanoyl-CoA) (HACD3i), EC 1.1.1.35
   (S)-3-Hydroxyoctanoyl-CoA + Nicotinamide adenine dinucleotide -> 3-Oxooctanoyl-CoA + H+ + Nicotinamide adenine dinucleotide - reduced  (cytosol)
   Genes: WP_081473838.1

26. 3-hydroxyacyl-CoA dehydrogenase (3-oxodecanoyl-CoA) (HACD4), EC 1.1.1.35
   3-Oxodecanoyl-CoA + H+ + Nicotinamide adenine dinucleotide - reduced <-> (S)-3-Hydroxydecanoyl-CoA + Nicotinamide adenine dinucleotide  (cytosol)

27. 3-hydroxyacyl-CoA dehydrogenase (3-oxodecanoyl-CoA) (HACD4i), EC 1.1.1.35
   (S)-3-Hydroxydecanoyl-CoA + Nicotinamide adenine dinucleotide -> 3-Oxodecanoyl-CoA + H+ + Nicotinamide adenine dinucleotide - reduced  (cytosol)
   Genes: WP_081473838.1

28. 3-hydroxyacyl-CoA dehydrogenase (3-oxododecanoyl-CoA) (HACD5), EC 1.1.1.35
   3-Oxododecanoyl-CoA + H+ + Nicotinamide adenine dinucleotide - reduced <-> (S)-3-Hydroxydodecanoyl-CoA + Nicotinamide adenine dinucleotide  (cytosol)

29. 3-hydroxyacyl-CoA dehydrogenase (3-oxododecanoyl-CoA) (HACD5i), EC 1.1.1.35
   (S)-3-Hydroxydodecanoyl-CoA + Nicotinamide adenine dinucleotide -> 3-Oxododecanoyl-CoA + H+ + Nicotinamide adenine dinucleotide - reduced  (cytosol)
   Genes: WP_081473838.1

30. 3-hydroxyacyl-CoA dehydrogenase (3-oxohexadecanoyl-CoA) (HACD7), EC 1.1.1.35
   3-Oxohexadecanoyl-CoA + H+ + Nicotinamide adenine dinucleotide - reduced <-> (S)-3-Hydroxyhexadecanoyl-CoA + Nicotinamide adenine dinucleotide  (cytosol)

31. 3-hydroxyacyl-CoA dehydrogenase (3-oxohexadecanoyl-CoA) (HACD7i), EC 1.1.1.35
   (S)-3-Hydroxyhexadecanoyl-CoA + Nicotinamide adenine dinucleotide -> 3-Oxohexadecanoyl-CoA + H+ + Nicotinamide adenine dinucleotide - reduced  (cytosol)
   Genes: WP_081473838.1

Genes: WP_014258990.1, WP_014260378.1, WP_014260380.1, WP_014261549.1, WP_014261567.1, WP_005987099.1, WP_014259408.1, WP_081473838.1, WP_005983062.1, WP_005983338.1, WP_014261548.1, WP_014260734.1